5-methoxycarbonylmethyl-2-thiouridine-tRNA biosynthesis in Muntiacus reevesi

Class: tRNA modification. Proteins placed by automatic annotation (unreviewed entries).

Member: molybdopterin synthase sulfurtransferase (EC 2.8.1.11); molybdopterin-synthase adenylyltransferase (EC 2.7.7.80). Genes: MOCS3 (FD755_003710, A0A5J5MT64)
  [molybdopterin-synthase sulfur-carrier protein]-C-terminal Gly-Gly-AMP + S-sulfanyl-L-cysteinyl-[cysteine desulfurase] + AH2 = [molybdopterin-synthase sulfur-carrier protein]-C-terminal-Gly-aminoethanethioate + L-cysteinyl-[cysteine desulfurase] + A + AMP + 2 H(+) [RHEA:48612]
  [molybdopterin-synthase sulfur-carrier protein]-C-terminal Gly-Gly + ATP + H(+) = [molybdopterin-synthase sulfur-carrier protein]-C-terminal Gly-Gly-AMP + diphosphate [RHEA:43616]
Member: tRNA carboxymethyluridine synthase (EC 2.3.1.311). Genes: FD755_019572 (A0A5N3X5X4)
  uridine(34) in tRNA + acetyl-CoA + S-adenosyl-L-methionine + H2O = 5-(carboxymethyl)uridine(34) in tRNA + 5'-deoxyadenosine + L-methionine + CoA + 2 H(+) [RHEA:61020]
Other members. Genes: CTU1 (FD755_003770, A0A5J5MTC6), FD755_021359 (A0A5N3X4K5), FD755_017506 (A0A5N3XD18), FD755_015112 (A0A5N3XI95), FD755_009431 (A0A5N3XVU9), FD755_009413 (A0A5N3XWM2)
